One subsystem of EMBL GEMs Thioclava marina 11 10 0 13, a genome-scale metabolic model of Thioclava marina 11 10 0 13: 12 reactions and 12 genes.
The model file names no subsystems; reactions are grouped by the subsystem or pathway that their identifiers have in BiGG, VMH, KEGG or MetaCyc, so a group may be only a fragment of its pathway.

reaction | equation | compartment | EC | gene rule | PMID
Allantoate amidinohydrolase  reversible | Allantoate + H2O <-> (-)-Ureidoglycolate + Urea | cytosol | 3.5.3.4 | - | -
N-Formyl-L-glutamate amidohydrolase | H2O + N-Formyl-L-glutamate -> Formate + L-Glutamate + 2 H+ | cytosol | 3.5.1.68 | WP_078573814.1 | -
Histidinol-phosphate transaminase | L-Glutamate + 3-(Imidazol-4-yl)-2-oxopropyl phosphate -> 2-Oxoglutarate + L-Histidinol phosphate | cytosol | 2.6.1.9 | WP_078530663.1 | -
Histidinol-phosphatase | H2O + L-Histidinol phosphate -> L-Histidinol + Phosphate | cytosol | 3.1.3.15 | WP_078573396.1 | -
Histidinol dehydrogenase | H2O + L-Histidinol + 2 NAD+ -> 3 H+ + L-Histidine + 2 NADH | cytosol | 1.1.1.23 | WP_078574676.1 | -
Phosphoribosylpyrophosphate synthetase | ATP + Alpha-D-Ribose 5-phosphate <-> AMP + H+ + 5-Phospho-alpha-D-ribose 1-diphosphate | cytosol | 2.7.6.1 | WP_078528634.1 | -
ATP phosphoribosyltransferase | ATP + 5-Phospho-alpha-D-ribose 1-diphosphate -> Diphosphate + 1-(5-Phosphoribosyl)-ATP | cytosol | 2.4.2.17 | WP_078574340.1 | -
Phosphoribosyl-ATP pyrophosphatase | H2O + 1-(5-Phosphoribosyl)-ATP -> H+ + Diphosphate + 1-(5-Phosphoribosyl)-AMP | cytosol | 3.6.1.31 | WP_078527844.1 or WP_078530422.1 | -
Phosphoribosyl-AMP cyclohydrolase | H2O + 1-(5-Phosphoribosyl)-AMP -> 1-(5-Phosphoribosyl)-5-[(5-phosphoribosylamino)methylideneamino]imidazole-4-carboxamide | cytosol | 3.5.4.19 | WP_078527844.1 | -
1-(5-phosphoribosyl)-5-[(5-phosphoribosylamino)methylideneamino)imidazole-4-carboxamide isomerase | 1-(5-Phosphoribosyl)-5-[(5-phosphoribosylamino)methylideneamino]imidazole-4-carboxamide <-> 5-[(5-phospho-1-deoxyribulos-1-ylamino)methylideneamino]-1-(5-phosphoribosyl)imidazole-4-carboxamide | cytosol | 5.3.1.16 | WP_078573557.1 | -
Imidazole-glycerol-3-phosphate synthase | L-Glutamine + 5-[(5-phospho-1-deoxyribulos-1-ylamino)methylideneamino]-1-(5-phosphoribosyl)imidazole-4-carboxamide -> 5-Amino-1-(5-Phospho-D-ribosyl)imidazole-4-carboxamide + D-erythro-1-(Imidazol-4-yl)glycerol 3-phosphate + L-Glutamate + H+ | cytosol | 4.1.3.- | WP_078530423.1 or (WP_078525030.1 and WP_078530423.1) | -
Imidazoleglycerol-phosphate dehydratase | D-erythro-1-(Imidazol-4-yl)glycerol 3-phosphate -> H2O + 3-(Imidazol-4-yl)-2-oxopropyl phosphate | cytosol | 4.2.1.19 | WP_078525028.1 | -

Genes: WP_078574340.1, WP_078574676.1, WP_078573396.1, WP_078530663.1, WP_078530423.1, WP_078525030.1, WP_078525028.1, WP_078573814.1, WP_078527844.1, WP_078530422.1, WP_078573557.1, WP_078528634.1

Subsystem: Histidine metabolism